EMBL GEMs Mycobacterium moriokaense CIP105393: Propanoate metabolism
Organism: Mycobacterium moriokaense CIP105393
3 reactions and 13 genes.
The model file names no subsystems; reactions are grouped by the subsystem or pathway that their identifiers have in BiGG, VMH, KEGG or MetaCyc, so a group may be only a fragment of its pathway.

reaction | equation | compartment | EC | gene rule | PMID
Acetyl-CoA synthase (propionate) | ATP + Coenzyme A + Propionate (n-C3:0) -> AMP + Propanoyl-CoA + Diphosphate | cytosol | 6.2.1.17 | WP_083149197.1 or WP_083155031.1 or WP_083155280.1 or WP_083155757.1 or WP_083156649.1 | -
Propionyl-CoA carboxylase | ATP + Bicarbonate + Propanoyl-CoA -> ADP + H+ + (S)-Methylmalonyl-CoA + Phosphate | cytosol | 6.4.1.3 | WP_083150372.1 or (WP_083149013.1 and WP_083149014.1) or (WP_083149013.1 and WP_083154360.1) or (WP_083149014.1 and WP_083153341.1) or (WP_083153343.1 and WP_083157568.1) | -
(S)-Methylmalonate semialdehyde:NAD+ oxidoreductase (CoA-propanoylating) | Coenzyme A + Nicotinamide adenine dinucleotide + (S)-Methylmalonate semialdehyde -> CO2 + Nicotinamide adenine dinucleotide - reduced + Propanoyl-CoA | cytosol | 1.2.1.27 | WP_083150199.1 | -

Genes: WP_083149197.1, WP_083155031.1, WP_083155280.1, WP_083155757.1, WP_083156649.1, WP_083150199.1, WP_083150372.1, WP_083149013.1, WP_083149014.1, WP_083154360.1, WP_083153341.1, WP_083153343.1, WP_083157568.1